Glutathione metabolism in Catagonus wagneri

Class: Sulfur metabolism. Proteins placed by automatic annotation (unreviewed entries).

Member: gamma-glutamyltransferase (EC 2.3.2.2); glutathione gamma-glutamate hydrolase (EC 3.4.19.13). Genes: ENSCWAG00000007885.1 (A0A8C3W2B9)
  an N-terminal (5-L-glutamyl)-[peptide] + an alpha-amino acid = 5-L-glutamyl amino acid + an N-terminal L-alpha-aminoacyl-[peptide] [RHEA:23904]
  glutathione + H2O = L-cysteinylglycine + L-glutamate [RHEA:28807]
  an S-substituted glutathione + H2O = an S-substituted L-cysteinylglycine + L-glutamate [RHEA:59468]
Member: gamma-glutamyltransferase (EC 2.3.2.2); glutathione gamma-glutamate hydrolase (EC 3.4.19.13); leukotriene-C4 hydrolase (EC 3.4.19.14). Genes: GGT5 (A0A8C3W8V9)
  an N-terminal (5-L-glutamyl)-[peptide] + an alpha-amino acid = 5-L-glutamyl amino acid + an N-terminal L-alpha-aminoacyl-[peptide] [RHEA:23904]
  glutathione + H2O = L-cysteinylglycine + L-glutamate [RHEA:28807]
  an S-substituted glutathione + H2O = an S-substituted L-cysteinylglycine + L-glutamate [RHEA:59468]
  leukotriene C4 + H2O = leukotriene D4 + L-glutamate [RHEA:31563]
  S-[(2E,6E,10E)-geranylgeranyl]-L-glutathione + H2O = S-[(2E,6E,10E)-geranylgeranyl]-L-cysteinylglycine + L-glutamate [RHEA:65120]
Member: glutathione gamma-glutamate hydrolase (EC 3.4.19.13); gamma-glutamyltransferase (EC 2.3.2.2); leukotriene-C4 hydrolase (EC 3.4.19.14). Genes: GGT5 (A0A8C3W7L2)
  glutathione + H2O = L-cysteinylglycine + L-glutamate [RHEA:28807]
  an N-terminal (5-L-glutamyl)-[peptide] + an alpha-amino acid = 5-L-glutamyl amino acid + an N-terminal L-alpha-aminoacyl-[peptide] [RHEA:23904]
  an S-substituted glutathione + H2O = an S-substituted L-cysteinylglycine + L-glutamate [RHEA:59468]
  leukotriene C4 + H2O = leukotriene D4 + L-glutamate [RHEA:31563]
  S-[(2E,6E,10E)-geranylgeranyl]-L-glutathione + H2O = S-[(2E,6E,10E)-geranylgeranyl]-L-cysteinylglycine + L-glutamate [RHEA:65120]
Member: glutathione gamma-glutamate hydrolase (EC 3.4.19.13); gamma-glutamyltransferase (EC 2.3.2.2). Genes: GGT7 (A0A8C3W2W0)
  an S-substituted glutathione + H2O = an S-substituted L-cysteinylglycine + L-glutamate [RHEA:59468]
  glutathione + H2O = L-cysteinylglycine + L-glutamate [RHEA:28807]
  an N-terminal (5-L-glutamyl)-[peptide] + an alpha-amino acid = 5-L-glutamyl amino acid + an N-terminal L-alpha-aminoacyl-[peptide] [RHEA:23904]
Other members. Genes: GGT5 (A0A8C3W925)
